CDP-diacylglycerol biosynthesis in Dothistroma septosporum NZE10

Class: Phospholipid metabolism. Proteins placed by automatic annotation (unreviewed entries).

Sub-pathway: CDP-diacylglycerol from sn-glycerol 3-phosphate
Step 3 of 3: phosphatidate cytidylyltransferase (EC 2.7.7.41). Genes: DOTSEDRAFT_69164 (N1PUG4)
  a 1,2-diacyl-sn-glycero-3-phosphate + CTP + H(+) = a CDP-1,2-diacyl-sn-glycerol + diphosphate [RHEA:16229]

Not placed at a step:
Other members. Genes: DOTSEDRAFT_125874 (N1PTB9)
